EMBL GEMs Halarsenatibacter silvermanii SLAS 1: Carbohydrates and related molecules
Organism: Halarsenatibacter silvermanii SLAS 1
3 reactions and 3 genes.
The model file names no subsystems; reactions are grouped by the subsystem or pathway that their identifiers have in BiGG, VMH, KEGG or MetaCyc, so a group may be only a fragment of its pathway.

- H2O + NAD+ + Propanal => 2 H+ + NADH + Propionate (n-C3:0) in the cytosol. Aldehyde dehydrogenase  propanal  NAD, encoded by WP_089760387.1.
- ATP + D Gluconate => 6-Phospho-D-gluconate + ADP + H+ in the cytosol. Gluconokinase (EC 2.7.1.12), encoded by WP_089761875.1.
- Beta D glucose 6 phosphate <=> Beta D Glucose 1 phosphate in the cytosol. B phosphoglucomutase (EC 5.4.2.6), encoded by WP_089760849.1.

Genes: WP_089760387.1, WP_089761875.1, WP_089760849.1